NADH repair

Organism: Humulus lupulus
Source: HopCyc enzyme list, placed on PMN pathways by enzyme name (computationally predicted pathway/genome database)

Identifier: PWY-6938
Pathway class: Generation of Precursor Metabolites and Energy
Evidence in the reference record: computational

Summary (from the reference record of this pathway):
Studies in the 1950's have shown that glyceraldehyde 3-phosphate dehydrogenase slowly catalyzes the formation of a hydrated form of NADH, called NADHX, from NADH [PMID 13174589]. The equilibrium of this hydration reaction is in favor (100/1) of the hydrated form [PMID 3061454], making the reaction virtually irreversible. In addition, NADHX can be formed spontaneously from NADH under slightly acidic conditions.

NADHX and NADPHX are inhibitors of several dehydrogenases [PMID 9851831] and it is thus important to eliminate them. This is achieved by the enzyme ATP-dependent NAD(P)H-hydrate dehydratase which has been originally described from yeast [Meinhart56]. Upon identification of the yeast enzyme it was found that homologs are found in the overwhelming majority of eukaryotes and prokaryotes. The human and yeast enzymes also accept (S)-NADPHX, with higher maximal activity [PMID 21994945].

Since both (R)-NADHX and (S)-NADHX are formed, but ATP-dependent NAD(P)H-hydrate dehydratase can only accept the S-form, the R form needs to be epimerized to the S-form before it can converted back to NADH. This is achieved by the enzyme NADHX epimerase [PMID 21994945].

While the two enzymes are encoded by two different genes in yeast and humans, in Escherichia coli a single bifunctional protein (encoded by the YjeF gene) is responsible for catalyzing both reactions. However, that protein differs from the eukaryotic proteins by using ADP rather than ATP to drive the dehydration reaction [PMID 21994945].

Steps:
1. NADH + H2O => (R)-NADHX (RXN-12754; spontaneous)
2. (R)-NADHX => (S)-NADHX (EC 5.1.99.6; RXN-12752)
   enzyme: NADHX epimerase, encoded by 001038F.G8, 005226F.G2
3. NADH + H2O => (S)-NADHX (RXN-12753; spontaneous)
4. ATP + (S)-NADHX => H+ + phosphate + NADH + ADP (EC 4.2.1.93; 4.2.1.93-RXN)
   enzyme: ATP-dependent NADH-hydrate dehydratase, encoded by 000246F.G9
   follows step 2

Genes (3): 001038F.G8, 005226F.G2, 000246F.G9
